Cell cycle organisation > cytokinesis > preprophase microtubule organization > TON1-TRM-PP2A (TTP) preprophase band formation complex
Oryza sativa ssp. indica, MapMan bin assignment (PLAZA 5.0)

Identifier: 13.4.1.2
Parent bin: Cell cycle organisation > cytokinesis > preprophase microtubule organization
Child terms with annotated genes: Cell cycle organisation > cytokinesis > preprophase microtubule organization > TON1-TRM-PP2A (TTP) preprophase band formation complex > component TON1 (2); Cell cycle organisation > cytokinesis > preprophase microtubule organization > TON1-TRM-PP2A (TTP) preprophase band formation complex > component TRM (3); Cell cycle organisation > cytokinesis > preprophase microtubule organization > TON1-TRM-PP2A (TTP) preprophase band formation complex > catalytic component PP2A-phosphatase (5); Cell cycle organisation > cytokinesis > preprophase microtubule organization > TON1-TRM-PP2A (TTP) preprophase band formation complex > scaffolding component PP2A-phosphatase (1); Cell cycle organisation > cytokinesis > preprophase microtubule organization > TON1-TRM-PP2A (TTP) preprophase band formation complex > PP2A-phosphatase regulatory component TON2/FASS (1)

Cell cycle organisation > cytokinesis > preprophase microtubule organization > TON1-TRM-PP2A (TTP) preprophase band formation complex > component TON1 (2):
- OsR498G1119277700.01
- OsR498G1220788300.01

Cell cycle organisation > cytokinesis > preprophase microtubule organization > TON1-TRM-PP2A (TTP) preprophase band formation complex > component TRM (3):
OsR498G0713382300.01, OsR498G0306223300.01, OsR498G0714717400.01

Cell cycle organisation > cytokinesis > preprophase microtubule organization > TON1-TRM-PP2A (TTP) preprophase band formation complex > catalytic component PP2A-phosphatase (5):
- OsR498G1018704300.01
- OsR498G0305290200.01
- OsR498G0612814100.01
- OsR498G0307234100.01
- OsR498G0203225400.01

Cell cycle organisation > cytokinesis > preprophase microtubule organization > TON1-TRM-PP2A (TTP) preprophase band formation complex > scaffolding component PP2A-phosphatase (1):
- OsR498G0916826000.01

Cell cycle organisation > cytokinesis > preprophase microtubule organization > TON1-TRM-PP2A (TTP) preprophase band formation complex > PP2A-phosphatase regulatory component TON2/FASS (1):
- OsR498G0509740100.01
